Protein biosynthesis > organelle machinery > plastidial ribosome biogenesis > plastidial ribosome-associated proteins
Manihot esculenta, MapMan bin assignment (MapMan store resource 540)

Identifier: 17.6.2.4
Parent bin: Protein biosynthesis > organelle machinery > plastidial ribosome biogenesis
Child terms with annotated genes: Protein biosynthesis > organelle machinery > plastidial ribosome biogenesis > plastidial ribosome-associated proteins > hibernation-promoting factor (PSRP1) (1); Protein biosynthesis > organelle machinery > plastidial ribosome biogenesis > plastidial ribosome-associated proteins > ribosome biogenesis factor (PAC) (1); Protein biosynthesis > organelle machinery > plastidial ribosome biogenesis > plastidial ribosome-associated proteins > ribosome biogenesis factor (CRASS) (2); Protein biosynthesis > organelle machinery > plastidial ribosome biogenesis > plastidial ribosome-associated proteins > ribosome biogenesis factor (RsgA) (1); Protein biosynthesis > organelle machinery > plastidial ribosome biogenesis > plastidial ribosome-associated proteins > ribosome biogenesis factor (CGL20) (2); Protein biosynthesis > organelle machinery > plastidial ribosome biogenesis > plastidial ribosome-associated proteins > ribosome biogenesis GTPase (RgbA) (1)

Protein biosynthesis > organelle machinery > plastidial ribosome biogenesis > plastidial ribosome-associated proteins > hibernation-promoting factor (PSRP1) (1):
LOC110616269

Protein biosynthesis > organelle machinery > plastidial ribosome biogenesis > plastidial ribosome-associated proteins > ribosome biogenesis factor (PAC) (1):
LOC110618491

Protein biosynthesis > organelle machinery > plastidial ribosome biogenesis > plastidial ribosome-associated proteins > ribosome biogenesis factor (CRASS) (2):
manes.s066000, LOC110604529

Protein biosynthesis > organelle machinery > plastidial ribosome biogenesis > plastidial ribosome-associated proteins > ribosome biogenesis factor (RsgA) (1):
- LOC110629930 (small ribosomal subunit biogenesis GTPase RsgA 1, mitochondrial)

Protein biosynthesis > organelle machinery > plastidial ribosome biogenesis > plastidial ribosome-associated proteins > ribosome biogenesis factor (CGL20) (2):
LOC110610494, LOC110602848

Protein biosynthesis > organelle machinery > plastidial ribosome biogenesis > plastidial ribosome-associated proteins > ribosome biogenesis GTPase (RgbA) (1):
LOC110611746
